Pathway: RNA degradation - Bradyrhizobium genosp. P
KEGG pathway bgep03018
Organism: Bradyrhizobium genosp. P (Prokaryotes > Bacteria > Alphaproteobacteria > Bradyrhizobium)
Projected from a reference pathway through KEGG orthologs, so not all of it need apply to this organism.
Class: Genetic Information Processing > Folding, sorting and degradation

Genes
  ACP2YO_02410: RNA pyrophosphohydrolase [K08311; EC 3.6.1.-]
  ACP2YO_02415: RNA pyrophosphohydrolase [K08311; EC 3.6.1.-]
  ACP2YO_25880: Rne/Rng family ribonuclease [K08300; EC 3.1.26.12]
  eno (ACP2YO_23525): (GenBank) phosphopyruvate hydratase [K01689; EC 4.2.1.11]
  pnp (ACP2YO_00330): (GenBank) polyribonucleotide nucleotidyltransferase [K00962; EC 2.7.7.8]
  ACP2YO_04945: DEAD/DEAH box helicase [K11927; EC 5.6.2.7]
  rnr (ACP2YO_21935): (GenBank) ribonuclease R [K12573; EC 3.1.13.1]
  ACP2YO_44695: DEAD/DEAH box helicase [K05592; EC 5.6.2.7]
  recQ (ACP2YO_03085): (GenBank) DNA helicase RecQ [K03654; EC 5.6.2.4]
  rho (ACP2YO_01170): (GenBank) transcription termination factor Rho [K03628]
  ACP2YO_22970: ribonuclease J [K12574; EC 3.1.-.-]
  dnaK (ACP2YO_00940): (GenBank) molecular chaperone DnaK [K04043]
  dnaK (ACP2YO_44075): (GenBank) molecular chaperone DnaK [K04043]
  groL (ACP2YO_14720): (GenBank) chaperonin GroEL [K04077; EC 5.6.1.7]
  groL (ACP2YO_14800): (GenBank) chaperonin GroEL [K04077; EC 5.6.1.7]
  groL (ACP2YO_17730): (GenBank) chaperonin GroEL [K04077; EC 5.6.1.7]
  groEL (ACP2YO_37060): (GenBank) chaperonin GroEL [K04077; EC 5.6.1.7]
  groL (ACP2YO_40685): (GenBank) chaperonin GroEL [K04077; EC 5.6.1.7]
  groL (ACP2YO_42940): (GenBank) chaperonin GroEL [K04077; EC 5.6.1.7]
  groL (ACP2YO_43435): (GenBank) chaperonin GroEL [K04077; EC 5.6.1.7]
  hfq (ACP2YO_24705): (GenBank) RNA chaperone Hfq [K03666]
  ACP2YO_26845: RNA degradosome polyphosphate kinase [K00937; EC 2.7.4.1]
  ppk2 (ACP2YO_32335): (GenBank) polyphosphate kinase 2 [K22468; EC 2.7.4.34]
  ACP2YO_10950: CCA tRNA nucleotidyltransferase [K00970; EC 2.7.7.19]
